NOP16: predicted functional interactions
Reactome functional interaction network. Organism: Homo sapiens.

- NOP16 has a predicted functional interaction (classifier score) with BOP1 (0.90), EBNA1BP2 (0.94), KRR1 (0.88), MRTO4 (0.91), NIFK (0.91), NOP2 (0.89), PAK1IP1 (0.90), PES1 (0.91), RPL14 (0.89), RPL18A (0.90), RPL26 (0.89), RPL26L1 (0.88), RPL5 (0.88), RRP1B (0.88), RRS1 (0.90), RSL1D1 (0.90), RSL24D1 (0.92), SURF6 (0.90).